A KEGG organism pathway
Organism: Coxiella endosymbiont of Amblyomma nuttalli (Prokaryotes > Bacteria > other Gammaproteobacteria > Coxiella)
Projected from a reference pathway through KEGG orthologs, so not all of it need apply to this organism.

Reaction sequence 1 (genes listed for only part of it)
1) UDP-N-acetyl-alpha-D-glucosamine => UDP-3-O-(3-hydroxytetradecanoyl)-N-acetylglucosamine. (3R)-3-Hydroxytetradecanoyl-[acyl-carrier protein] + UDP-N-acetyl-alpha-D-glucosamine <=> Acyl-carrier protein + UDP-3-O-(3-hydroxytetradecanoyl)-N-acetylglucosamine (R04567, EC 2.3.1.129). Catalysed by UDP-N-acetylglucosamine acyltransferase: CEAn_00170.
2) UDP-3-O-(3-hydroxytetradecanoyl)-N-acetylglucosamine => UDP-3-O-(3-hydroxytetradecanoyl)-D-glucosamine. UDP-3-O-(3-hydroxytetradecanoyl)-N-acetylglucosamine + H2O <=> UDP-3-O-(3-hydroxytetradecanoyl)-D-glucosamine + Acetate (R04587, EC 3.5.1.108). Catalysed by UDP-3-O-[3-hydroxymyristoyl] N-acetylglucosamine deacetylase: CEAn_00226.
3) UDP-3-O-(3-hydroxytetradecanoyl)-D-glucosamine => UDP-2,3-bis(3-hydroxytetradecanoyl)glucosamine. UDP-3-O-(3-hydroxytetradecanoyl)-D-glucosamine + (3R)-3-Hydroxytetradecanoyl-[acyl-carrier protein] <=> UDP-2,3-bis(3-hydroxytetradecanoyl)glucosamine + Acyl-carrier protein (R04550, EC 2.3.1.191). Catalysed by UDP-3-O-[3-hydroxymyristoyl] glucosamine N-acyltransferase: CEAn_00168.
4) UDP-2,3-bis(3-hydroxytetradecanoyl)glucosamine => Lipid X. UDP-2,3-bis(3-hydroxytetradecanoyl)glucosamine + H2O <=> UMP + Lipid X (R04549, EC 3.6.1.54). Catalysed by UDP-2,3-diacylglucosamine hydrolase: CEAn_00103.
5) UDP-2,3-bis(3-hydroxytetradecanoyl)glucosamine + Lipid X => Lipid A disaccharide. UDP-2,3-bis(3-hydroxytetradecanoyl)glucosamine + Lipid X <=> UDP + Lipid A disaccharide (R04606, EC 2.4.1.182). Catalysed by lipid-A-disaccharide synthase: CEAn_00172.
6) Lipid A disaccharide => 2,3,2'3'-Tetrakis(3-hydroxytetradecanoyl)-D-glucosaminyl-1,6-beta-D-glucosamine 1,4'-bisphosphate. ATP + Lipid A disaccharide <=> ADP + 2,3,2'3'-Tetrakis(3-hydroxytetradecanoyl)-D-glucosaminyl-1,6-beta-D-glucosamine 1,4'-bisphosphate (R04657, EC 2.7.1.130). Catalysed by tetraacyldisaccharide 4'-kinase: CEAn_00573.
7) 2,3,2'3'-Tetrakis(3-hydroxytetradecanoyl)-D-glucosaminyl-1,6-beta-D-glucosamine 1,4'-bisphosphate => 3-Deoxy-D-manno-octulosonyl-lipid IV(A). 2,3,2'3'-Tetrakis(3-hydroxytetradecanoyl)-D-glucosaminyl-1,6-beta-D-glucosamine 1,4'-bisphosphate + CMP-3-deoxy-D-manno-octulosonate <=> 3-Deoxy-D-manno-octulosonyl-lipid IV(A) + CMP (R04658, EC 2.4.99.12). Catalysed by 3-deoxy-D-manno-octulosonic-acid transferase: CEAn_00060.
8) 3-Deoxy-D-manno-octulosonyl-lipid IV(A) => KDO2-lipid IVA. 3-Deoxy-D-manno-octulosonyl-lipid IV(A) + CMP-3-deoxy-D-manno-octulosonate <=> KDO2-lipid IVA + CMP (R05074, EC 2.4.99.13). Catalysed by 3-deoxy-D-manno-octulosonic-acid transferase: CEAn_00060.
9) KDO2-lipid IVA => Lauroyl-KDO2-lipid IV(A). Reaction R05146. No gene is listed for this step.
10) Lauroyl-KDO2-lipid IV(A) => KDO2-lipid A. Reaction R05075. No gene is listed for this step.

Further reactions
  D-Arabinose 5-phosphate => 3-Deoxy-D-manno-octulosonate 8-phosphate. 3-Deoxy-D-manno-octulosonate 8-phosphate + Orthophosphate <=> Phosphoenolpyruvate + D-Arabinose 5-phosphate + H2O (R03254, EC 2.5.1.55). Catalysed by 2-dehydro-3-deoxyphosphooctonate aldolase (KDO 8-P synthase): CEAn_00698.
  3-Deoxy-D-manno-octulosonate 8-phosphate => 3-Deoxy-D-manno-octulosonate. 3-Deoxy-D-manno-octulosonate 8-phosphate + H2O <=> 3-Deoxy-D-manno-octulosonate + Orthophosphate (R03350, EC 3.1.3.45). Catalysed by 3-deoxy-D-manno-octulosonate 8-phosphate phosphatase (KDO 8-P phosphatase): CEAn_00627.
  3-Deoxy-D-manno-octulosonate => CMP-3-deoxy-D-manno-octulosonate. CTP + 3-Deoxy-D-manno-octulosonate <=> Diphosphate + CMP-3-deoxy-D-manno-octulosonate (R03351, EC 2.7.7.38). Catalysed by 3-deoxy-manno-octulosonate cytidylyltransferase (CMP-KDO synthetase): CEAn_00608.
  Sedoheptulose 7-phosphate <=> D-glycero-beta-D-manno-Heptose 7-phosphate (R05645, EC 5.3.1.28). Catalysed by D-sedoheptulose 7-phosphate isomerase: CEAn_00675.
  D-glycero-beta-D-manno-Heptose 7-phosphate => D-glycero-beta-D-manno-Heptose 1,7-bisphosphate. ATP + D-glycero-beta-D-manno-Heptose 7-phosphate <=> ADP + D-glycero-beta-D-manno-Heptose 1,7-bisphosphate (R05646, EC 2.7.1.167). Catalysed by D-beta-D-heptose 7-phosphate kinase / D-beta-D-heptose 1-phosphate adenosyltransferase: CEAn_00707.
  D-glycero-beta-D-manno-Heptose 1,7-bisphosphate => D-glycero-beta-D-manno-Heptose 1-phosphate. D-glycero-beta-D-manno-Heptose 1,7-bisphosphate + H2O <=> D-glycero-beta-D-manno-Heptose 1-phosphate + Orthophosphate (R05647, EC 3.1.3.82). Catalysed by D-glycero-D-manno-heptose 1,7-bisphosphate phosphatase: CEAn_00041.
  D-glycero-beta-D-manno-Heptose 1-phosphate => ADP-D-glycero-beta-D-manno-heptose. ATP + D-glycero-beta-D-manno-Heptose 1-phosphate <=> Diphosphate + ADP-D-glycero-beta-D-manno-heptose (R05644, EC 2.7.7.70). Catalysed by D-beta-D-heptose 7-phosphate kinase / D-beta-D-heptose 1-phosphate adenosyltransferase: CEAn_00707.
  ADP-D-glycero-beta-D-manno-heptose <=> ADP-L-glycero-beta-D-manno-heptose (R05176, EC 5.1.3.20). Catalysed by ADP-L-glycero-D-manno-heptose 6-epimerase: CEAn_00706.
  Sedoheptulose 7-phosphate <=> D-glycero-alpha-D-manno-Heptose 7-phosphate (R09769, EC 5.3.1.28). Catalysed by D-sedoheptulose 7-phosphate isomerase: CEAn_00675.
  D-glycero-alpha-D-manno-Heptose 7-phosphate => D-glycero-alpha-D-manno-Heptose 1,7-bisphosphate. D-glycero-alpha-D-manno-Heptose 7-phosphate + ATP <=> D-glycero-alpha-D-manno-Heptose 1,7-bisphosphate + ADP (R09770, EC 2.7.1.168). Catalysed by D-glycero-alpha-D-manno-heptose-7-phosphate kinase: CEAn_00649.
  D-glycero-alpha-D-manno-Heptose 1,7-bisphosphate => D-glycero-alpha-D-manno-Heptose 1-phosphate. D-glycero-alpha-D-manno-Heptose 1,7-bisphosphate + H2O <=> D-glycero-alpha-D-manno-Heptose 1-phosphate + Orthophosphate (R09771, EC 3.1.3.83). Catalysed by D-glycero-D-manno-heptose 1,7-bisphosphate phosphatase: CEAn_00041.
  D-Arabinose 5-phosphate <=> D-Ribulose 5-phosphate (R01530, EC 5.3.1.13). Catalysed by arabinose-5-phosphate isomerase: CEAn_00626.
  3-Deoxy-D-manno-octulosonyl-lipid IV(A) + CMP-3-deoxy-D-manno-octulosonate <=> Di[3-deoxy-D-manno-octulosonyl]-lipid IV(A) + CMP (R06285, EC 2.4.99.13). Catalysed by 3-deoxy-D-manno-octulosonic-acid transferase: CEAn_00060.

Other genes on the map
  CEAn_00704: ADP-heptose--LPS heptosyltransferase 2 [K02843; EC 2.4.99.24]

This pathway is Lipopolysaccharide biosynthesis - Coxiella endosymbiont of Amblyomma nuttalli.
KEGG pathway ceno00540
Class: Metabolism > Glycan biosynthesis and metabolism
